Organism: Phainopepla nitens. Proteins placed by automatic annotation (unreviewed entries).

Member: L-serine-phosphatidylethanolamine phosphatidyltransferase (EC 2.7.8.29). Genes: Ptdss1_1 (PHANIT_R11832, A0A7L1UH19)
  a 1,2-diacyl-sn-glycero-3-phosphoethanolamine + L-serine = a 1,2-diacyl-sn-glycero-3-phospho-L-serine + ethanolamine [RHEA:27606]
  1-octadecanoyl-2-(9Z-octadecenoyl)-sn-glycero-3-phosphoethanolamine + L-serine = 1-octadecanoyl-2-(9Z-octadecenoyl)-sn-glycero-3-phospho-L-serine + ethanolamine [RHEA:40795]
  1-(1Z-octadecenyl)-2-(4Z,7Z,10Z,13Z,16Z,19Z-docosahexaenoyl)-sn-glycero-3-phosphoethanolamine + L-serine = 1-(1Z-octadecenyl)-2-(4Z,7Z,10Z,13Z,16Z,19Z-docosahexaenoyl)-sn-glycero-3-phospho-L-serine + ethanolamine [RHEA:41496]
  1-(1Z-octadecenyl)-2-(5Z,8Z,11Z,14Z- eicosatetraenoyl)-sn-glycero-3-phosphoethanolamine + L-serine = 1-(1Z-octadecenyl)-2-(5Z,8Z,11Z,14Z-eicosatetraenoyl)-sn-glycero-3-phospho-L-serine + ethanolamine [RHEA:41604]
  1-(1Z-octadecenyl)-2-(9Z-octadecenoyl)-sn-glycero-3-phosphoethanolamine + L-serine = 1-(1Z-octadecenyl)-2-(9Z-octadecenoyl)-sn-glycero-3-phospho-L-serine + ethanolamine [RHEA:41600]
  1-hexadecanoyl-2-(4Z,7Z,10Z,13Z,16Z,19Z-docosahexaenoyl)-sn-glycero-3-phosphoethanolamine + L-serine = 1-hexadecanoyl-2-(4Z,7Z,10Z,13Z,16Z,19Z-docosahexaenoyl)-sn-glycero-3-phosphoserine + ethanolamine [RHEA:41488]
  1-octadecanoyl-2-(5Z,8Z,11Z,14Z)-eicosatetraenoyl-sn-glycero-3-phosphoethanolamine + L-serine = 1-octadecanoyl-2-(5Z,8Z,11Z,14Z)-eicosatetraenoyl-sn-glycero-3-phosphoserine + ethanolamine [RHEA:41500]
  1-octadecanoyl-2-(4Z,7Z,10Z,13Z,16Z,19Z-docosahexaenoyl)-sn-glycero-3-phosphoethanolamine + L-serine = 1-octadecanoyl-2-(4Z,7Z,10Z,13Z,16Z,19Z-docosahexaenoyl)-sn-glycero-3-phosphoserine + ethanolamine [RHEA:41492]
  1-hexadecanoyl-2-(9Z-octadecenoyl)-sn-glycero-3-phosphoethanolamine + L-serine = 1-hexadecanoyl-2-(9Z-octadecenoyl)-sn-glycero-3-phospho-L-serine + ethanolamine [RHEA:41484]
Member: L-serine-phosphatidylethanolamine phosphatidyltransferase (EC 2.7.8.29). Genes: Ptdss1_0 (PHANIT_R04855, A0A7L1TU63)
  a 1,2-diacyl-sn-glycero-3-phosphoethanolamine + L-serine = a 1,2-diacyl-sn-glycero-3-phospho-L-serine + ethanolamine [RHEA:27606]
  a 1,2-diacyl-sn-glycero-3-phosphocholine + L-serine = a 1,2-diacyl-sn-glycero-3-phospho-L-serine + choline [RHEA:45088]

Pathway: phosphatidylserine biosynthesis (phospholipid metabolism) in Phainopepla nitens.
